Pyruvate metabolism in Natribacillus halophilus DSM 21771
Subsystem of EMBL GEMs Natribacillus halophilus DSM 21771, a genome-scale metabolic model of Natribacillus halophilus DSM 21771. It holds 8 reactions and 7 genes.
The model file names no subsystems; reactions are grouped by the subsystem or pathway that their identifiers have in BiGG, VMH, KEGG or MetaCyc, so a group may be only a fragment of its pathway.

reaction | equation | compartment | EC | gene rule | PMID
ACS: Acetyl-CoA synthetase | Acetate + ATP + Coenzyme A → Acetyl-CoA + AMP + Diphosphate | cytosol | 6.2.1.1 | WP_090395965.1 or WP_090397996.1 | -
PTAr: Phosphotransacetylase | Acetyl-CoA + Phosphate ⇌ Acetyl phosphate + Coenzyme A | cytosol | 2.3.1.8 | WP_090397845.1 | -
LALDO: D-Lactaldehyde NAD+ oxidoreductase (glutathione-formylating) | Reduced glutathione + D-Lactaldehyde + Nicotinamide adenine dinucleotide ⇌ H+ + (R)-S-Lactoylglutathione + Nicotinamide adenine dinucleotide - reduced | cytosol | - | - | -
OAADC: Oxaloacetate decarboxylase | H+ + Oxaloacetate → CO2 + Pyruvate | cytosol | 4.1.1.3 | WP_090398271.1 | -
POR5: Pyruvate synthase | Coenzyme A + 2 Flavodoxin semi oxidized + Pyruvate → Acetyl-CoA + CO2 + 2 Flavodoxin reduced + H+ | cytosol | - | - | -
PYRDC: Pyruvate decarboxylase | H+ + Pyruvate → Acetaldehyde + CO2 | cytosol | 4.1.1.1 | WP_090397090.1 | -
ALCD2ir: Alcohol dehydrogenase  reverse rxn  acetaldehyde   ethanol | Acetaldehyde + H+ + Nicotinamide adenine dinucleotide - reduced → Ethanol + Nicotinamide adenine dinucleotide | cytosol | 1.1.1.71 | WP_090397448.1 or WP_090398651.1 | -
ALCD2x: Alcohol dehydrogenase (ethanol) | Ethanol + Nicotinamide adenine dinucleotide ⇌ Acetaldehyde + H+ + Nicotinamide adenine dinucleotide - reduced | cytosol | 1.1.1.71 | WP_090397448.1 or WP_090398651.1 | -